Ubiquinone and other terpenoid-quinone biosynthesis - Nitratireductor rhodophyticola
KEGG pathway nrh00130
Organism: Nitratireductor rhodophyticola (Prokaryotes > Bacteria > Alphaproteobacteria > Nitratireductor)
Derived from the reference map by orthology, which does not show that the pathway is active here.
Class: Metabolism > Metabolism of cofactors and vitamins

[Ubiquinone biosynthesis, prokaryotes, chorismate (+ polyprenyl-PP) => ubiquinol (module M00117, partly present)]
1) Chorismate <=> 4-Hydroxybenzoate. Reaction R01302. No gene is listed for this step.
2) 4-Hydroxybenzoate + all-trans-Polyprenyl diphosphate => 4-Hydroxy-3-polyprenylbenzoate. all-trans-Polyprenyl diphosphate + 4-Hydroxybenzoate <=> 4-Hydroxy-3-polyprenylbenzoate + Diphosphate (R05000, EC 2.5.1.39). Catalysed by 4-hydroxybenzoate polyprenyltransferase: ubiA (T8J41_00055).
3) 4-Hydroxy-3-polyprenylbenzoate => 2-Polyprenylphenol. Reaction R04985. No gene is listed for this step.
4) 2-Polyprenylphenol => 2-Polyprenyl-6-hydroxyphenol. Reaction R08768. No gene is listed for this step.
5) 2-Polyprenyl-6-hydroxyphenol => 2-Polyprenyl-6-methoxyphenol. 2-Polyprenyl-6-hydroxyphenol + S-Adenosyl-L-methionine <=> 2-Polyprenyl-6-methoxyphenol + S-Adenosyl-L-homocysteine (R08769, EC 2.1.1.222). Catalysed by 2-polyprenyl-6-hydroxyphenyl methylase / 3-demethylubiquinone-9 3-methyltransferase: ubiG (T8J41_09295).
6) 2-Polyprenyl-6-methoxyphenol => 2-Methoxy-6-all-trans-polyprenyl-1,4-benzoquinol. 2-Polyprenyl-6-methoxyphenol + Oxygen <=> 2-Methoxy-6-all-trans-polyprenyl-1,4-benzoquinol + H2O (R12658, EC 1.14.13.-). Catalysed by 2-octaprenyl-6-methoxyphenol hydroxylase: T8J41_07290, T8J41_15755.
7) 2-Methoxy-6-all-trans-polyprenyl-1,4-benzoquinol => 5-Methoxy-2-methyl-3-(all-trans-polyprenyl)benzene-1,4-diol. S-Adenosyl-L-methionine + 2-Methoxy-6-all-trans-polyprenyl-1,4-benzoquinol <=> S-Adenosyl-L-homocysteine + 5-Methoxy-2-methyl-3-(all-trans-polyprenyl)benzene-1,4-diol (R09737, EC 2.1.1.201). Catalysed by demethylmenaquinone methyltransferase / 2-methoxy-6-polyprenyl-1,4-benzoquinol methylase: ubiE (T8J41_05370).
8) 5-Methoxy-2-methyl-3-(all-trans-polyprenyl)benzene-1,4-diol => 3-Demethylubiquinol. Reaction R12067. No gene is listed for this step.
9) 3-Demethylubiquinol => Ubiquinol. S-Adenosyl-L-methionine + 3-Demethylubiquinol <=> S-Adenosyl-L-homocysteine + Ubiquinol (R12657, EC 2.1.1.64). Catalysed by 2-polyprenyl-6-hydroxyphenyl methylase / 3-demethylubiquinone-9 3-methyltransferase: ubiG.

[Further reactions]
  Demethylmenaquinol => Menaquinol. Demethylmenaquinol + S-Adenosyl-L-methionine <=> Menaquinol + S-Adenosyl-L-homocysteine (R09736, EC 2.1.1.163). Catalysed by demethylmenaquinone methyltransferase / 2-methoxy-6-polyprenyl-1,4-benzoquinol methylase: ubiE.
  Phylloquinone => Phylloquinol. Phylloquinone + NADH + H+ <=> Phylloquinol + NAD+ (R03816, EC 1.6.5.2). Catalysed by NAD(P)H dehydrogenase (quinone): T8J41_17125; NAD(P)H dehydrogenase (quinone): T8J41_04540, wrbA (T8J41_13495), wrbA (T8J41_19880).
  Menaquinone => Menaquinol. Menaquinone + H+ + NADH <=> Menaquinol + NAD+ (R02964, EC 1.6.5.2). Catalysed by NAD(P)H dehydrogenase (quinone): T8J41_17125; NAD(P)H dehydrogenase (quinone): T8J41_04540, wrbA.
  3-(4-Hydroxyphenyl)pyruvate => Homogentisate. 3-(4-Hydroxyphenyl)pyruvate + Oxygen <=> Homogentisate + CO2 (R02521, EC 1.13.11.27). Catalysed by 4-hydroxyphenylpyruvate dioxygenase: hppD (T8J41_01055).
  2-Polyprenyl-6-methoxyphenol + Oxygen <=> 2-Polyprenyl-6-methoxy-1,4-benzoquinone + H2O (R08773, EC 1.14.13.-). Catalysed by 2-octaprenyl-6-methoxyphenol hydroxylase: T8J41_07290, T8J41_15755.
  2-Polyprenyl-6-methoxy-1,4-benzoquinone + S-Adenosyl-L-methionine <=> 2-Polyprenyl-3-methyl-6-methoxy-1,4-benzoquinone + S-Adenosyl-L-homocysteine (R08774). Catalysed by demethylmenaquinone methyltransferase / 2-methoxy-6-polyprenyl-1,4-benzoquinol methylase: ubiE.
